MapMan bin: Coenzyme metabolism > prenylquinone biosynthesis > accessory protein activities
Species: Punica granatum
Database: MapMan bin assignment (PLAZA 5.0)
Identifier: 7.8.5
Parent bin: Coenzyme metabolism > prenylquinone biosynthesis
Child terms with annotated genes: Coenzyme metabolism > prenylquinone biosynthesis > accessory protein activities > accessory protein (COQ4) (1); Coenzyme metabolism > prenylquinone biosynthesis > accessory protein activities > ABC1-type kinase (COQ8) (1); Coenzyme metabolism > prenylquinone biosynthesis > accessory protein activities > accessory protein (COQ9) (1)

Coenzyme metabolism > prenylquinone biosynthesis > accessory protein activities > accessory protein (COQ4) (1):
- PGR083G0959

Coenzyme metabolism > prenylquinone biosynthesis > accessory protein activities > ABC1-type kinase (COQ8) (1):
- PGR042G0128

Coenzyme metabolism > prenylquinone biosynthesis > accessory protein activities > accessory protein (COQ9) (1):
PGR142G2674
